cinnamate esters biosynthesis

Organism: Salvia miltiorrhiza Bunge
Source: RedsageCyc enzyme list, placed on PMN pathways by enzyme name (computationally predicted pathway/genome database)

Identifier: PWY-5968
Pathway class: Cinnamate Biosynthesis
Evidence in the reference record: computational

Summary (from the reference record of this pathway):
Fragaria x ananassa fruits accumulate cinnamoyl glucose esters during fruit ripening. These esters may be the precursors of the extensive secondary metabolites that contribute to aroma and flavor of the fully ripe fruits. These glucosides either serves as storage compounds, activated intermediates or as bioactive defense compounds [PMID 17323078]. In Vanilla planifolia cultures, the induction of UDP-glc;trans cinnamic acid glucosyl-transferase happens after 24 hours after being elicited with kinetin [PMID 16668858]. trans-cinnamoyl-β-D-glucoside is an intermediate in the chlorogenic acid biosynthesis of Ipomoea batatas [PMID 6231280].

Steps:
1. UDP-α-D-glucose + trans-cinnamate => UDP + trans-cinnamoyl-β-D-glucoside (EC 2.4.1.177; CINNAMATE-GLUCOSYLTRANSFERASE-RXN)
   enzyme: trans-cinnamate glucosyltransferase, encoded by SMIL_00008255, SMIL_00029504

Genes (2): SMIL_00008255, SMIL_00029504
